Formaldehyde degradation in Aureobasidium namibiae CBS 147.97

Class: One-carbon metabolism. Proteins placed by automatic annotation (unreviewed entries).

Sub-pathway: formate from formaldehyde (glutathione route)
Step 1 of 3: S-(hydroxymethyl)glutathione synthase (EC 4.4.1.22). Genes: M436DRAFT_36595 (A0A074XU06)
  S-(hydroxymethyl)glutathione = glutathione + formaldehyde [RHEA:22488]
